N-glycan degradation in Aspergillus hiratsukae

Class: Glycan metabolism. Proteins placed by automatic annotation (unreviewed entries).

Member: 2-methoxy-6-polyprenyl-1,4-benzoquinol methylase (EC 2.1.1.201). Genes: COQ5 (CNMCM5793_007286, A0A8H6UDP8)
  a 2-methoxy-6-(all-trans-polyprenyl)benzene-1,4-diol + S-adenosyl-L-methionine = a 5-methoxy-2-methyl-3-(all-trans-polyprenyl)benzene-1,4-diol + S-adenosyl-L-homocysteine + H(+) [RHEA:28286]
Other members. Genes: CNMCM5793_008722 (A0A8H6P0D1), CNMCM5793_002421 (A0A8H6P2M4), CNMCM5793_002371 (A0A8H6PCL0), CNMCM5793_005600 (A0A8H6QDU2), CNMCM5793_000227 (A0A8H6QFL2), CNMCM5793_000176 (A0A8H6UFV3), CNMCM5793_007041 (A0A8H6UU26)
